EMBL GEMs Actinomycetospora chiangmaiensis DSM 45062: Nitrogen metabolism
Organism: Actinomycetospora chiangmaiensis DSM 45062
5 reactions and 5 genes.
The model file names no subsystems; reactions are grouped by the subsystem or pathway that their identifiers have in BiGG, VMH, KEGG or MetaCyc, so a group may be only a fragment of its pathway.

1. Allantoinase (ALLTN), EC 3.5.2.5
   Allantoin + H2O → Allantoate + H+  (cytosol)
   Genes: WP_018330844.1 or WP_018331024.1

2. Cyanate aminohydrolase (CYNTAH), EC 4.2.1.104
   Cyanate + 3 H+ + Bicarbonate → 2 CO2 + Ammonium  (cytosol)
   Genes: WP_018334136.1

3. GLYCL 2 (GLYCL_2), EC 2.1.2.10
   CO2 + 5,10-Methylenetetrahydrofolate + NADH + Ammonium → Glycine + NAD+ + 5,6,7,8-Tetrahydrofolate  (cytosol)
   Genes: WP_018334450.1

4. Carboxylic acid dissociation (H2CO3D)
   CO2 + H2O ⇌ Carbonic acid  (cytosol)
   Genes: WP_018335644.1

5. Ureidoglycolate hydrolase (UGLYCH), EC 3.5.3.19
   2 H+ + H2O + (-)-Ureidoglycolate → CO2 + Glyoxylate + 2 Ammonium  (cytosol)

Genes: WP_018330844.1, WP_018331024.1, WP_018334136.1, WP_018334450.1, WP_018335644.1